Glycerophospholipid metabolism in unclassified Bilophila (metagenomic species pangenome msp_0253)
Subsystem of Gut microbiome atlas model msp_0253, a genome-scale metabolic model of unclassified Bilophila (metagenomic species pangenome msp_0253). It holds 8 reactions.
The model file names no subsystems; reactions are grouped by the subsystem or pathway that their identifiers have in BiGG, VMH, KEGG or MetaCyc, so a group may be only a fragment of its pathway.

1. sn-Glycero-3-phosphocholine glycerophosphohydrolase, EC 3.1.4.2, 3.1.4.46
   H2O + Glycerophosphocholine → Glycerol-3-phosphate + Choline  (cytosol)

2. sn-Glycerol-3-phosphate:(acceptor) 2-oxidoreductase, EC 1.1.99.5
   FAD + Glycerol-3-phosphate ⇌ Glycerone-phosphate + FADH2  (cytosol)

3. CDPdiacylglycerol:sn-glycerol-3-phosphate 3-phosphatidyltransferase, EC 2.7.8.5
   Glycerol-3-phosphate + CDP-diacylglycerol → CMP + Phosphatidylglycerophosphate  (cytosol)

4. Phosphatidylglycerophosphate phosphohydrolase, EC 3.1.3.27
   H2O + Phosphatidylglycerophosphate → Phosphate + H+ + Phosphatidylglycerol  (cytosol)

5. cardiolipin synthase, EC 2.7.8.-
   2 Phosphatidylglycerol ⇌ Glycerol + Cardiolipin  (cytosol)

6. sn-Glycero-3-phosphoethanolamine glycerophosphohydrolase, EC 3.1.4.2, 3.1.4.46
   H2O + Glycerophosphoethanolamine → Glycerol-3-phosphate + Aminoethanol  (cytosol)

7. CTP:phosphatidate cytidyltransferase, EC 2.7.7.41
   CTP + 1,2-diacyl-sn-glycerol 3-phosphate ⇌ PPi + CDP-diacylglycerol  (cytosol)

8. Phsophatidyl-L-serine carboxy-lyase, EC 4.1.1.65
   H+ + ps_BS → CO2 + Phosphatidylethanolamine  (cytosol)